Organism: Oryza rufipogon. Proteins placed by automatic annotation (unreviewed entries).

Sub-pathway: IMP from AMP
Step 1 of 1: AMP deaminase (EC 3.5.4.6). Genes: ORUFI07G28280 (A0A0E0QD40)
  AMP + H2O + H(+) = IMP + NH4(+) [RHEA:14777]

Not placed at a step:
Other members. Genes: ORUFI05G13740 (A0A0E0PL41)

Pathway: IMP biosynthesis via salvage pathway (purine metabolism) in Oryza rufipogon.
